Receptor: pth1r
Organism: Xenopus tropicalis

Ligands in cell-cell communication lists:
1. itga6: listed by ConnectomeDB2025; inferred from the human pair; PMID 11159842
2. pthlh: listed by ConnectomeDB2025; inferred from the human pair; PMID 8702701, 9108031